MapMan bin: Cell cycle organisation > mitosis and meiosis > meiotic recombination > meiotic crossover > class II interference-insensitive crossover pathway > MUS81-dependent pathway > MUS81-EME1 Holliday junction cleavage heterodimer > component MUS81
Species: Magnolia biondii
Database: MapMan bin assignment (PLAZA 5.0)
Identifier: 13.3.5.5.2.1.1.1
Parent bin: Cell cycle organisation > mitosis and meiosis > meiotic recombination > meiotic crossover > class II interference-insensitive crossover pathway > MUS81-dependent pathway > MUS81-EME1 Holliday junction cleavage heterodimer

Genes assigned to this bin (2):
- MBI17_g24522_MAGBIO
- MBI17_g33308_MAGBIO
